# Vesicle trafficking > exocytic trafficking > secretory vesicle trafficking > ECHIDNA-YIP trafficking complex > component ECHIDNA

Organism: Capsicum annuum
Source: MapMan bin assignment (PLAZA 5.0)

Genes assigned to this bin (1):
- CAN.G65.170

Identifier: 22.5.3.2.1
Parent bin: Vesicle trafficking > exocytic trafficking > secretory vesicle trafficking > ECHIDNA-YIP trafficking complex
